A KEGG organism pathway
Organism: Ligilactobacillus faecis (Prokaryotes > Bacteria > Bacilli > Ligilactobacillus)
Genes are placed on KEGG's reference pathway by orthology. The organism may not use every step.

Reactions:
  Dihydropteroate => Dihydrofolate. ATP + Dihydropteroate + L-Glutamate <=> ADP + Orthophosphate + Dihydrofolate (R02237, EC 6.3.2.12, 6.3.2.17). Catalysed by dihydrofolate synthase / folylpolyglutamate synthase: QFX10_10545.
  Dihydrofolate <=> Tetrahydrofolate. Tetrahydrofolate + NAD+ <=> Dihydrofolate + NADH + H+ (R00936, EC 1.5.1.3). Catalysed by dihydrofolate reductase: QFX10_09065.
  Dihydrofolate <=> Tetrahydrofolate. Tetrahydrofolate + NADP+ <=> Dihydrofolate + NADPH + H+ (R00939, EC 1.5.1.3). Catalysed by dihydrofolate reductase: QFX10_09065.
  7,8-Dihydroneopterin 3'-triphosphate => 6-Carboxy-5,6,7,8-tetrahydropterin. 7,8-Dihydroneopterin 3'-triphosphate + H2O <=> 6-Carboxy-5,6,7,8-tetrahydropterin + Acetaldehyde + Triphosphate (R09959, EC 4.1.2.50). Catalysed by 6-pyruvoyltetrahydropterin/6-carboxytetrahydropterin synthase: QFX10_03340.
  7,8-Dihydroneopterin 3'-triphosphate => 6-Pyruvoyltetrahydropterin. 7,8-Dihydroneopterin 3'-triphosphate <=> 6-Pyruvoyltetrahydropterin + Triphosphate (R04286, EC 4.2.3.12). Catalysed by 6-pyruvoyltetrahydropterin/6-carboxytetrahydropterin synthase: QFX10_03340.
  Dihydrofolate <=> Folate. Dihydrofolate + NAD+ <=> Folate + NADH + H+ (R02235, EC 1.5.1.3). Catalysed by dihydrofolate reductase: QFX10_09065.
  Folate => Tetrahydrofolate. Tetrahydrofolate + 2 NAD+ <=> Folate + 2 NADH + 2 H+ (R00937, EC 1.5.1.3). Catalysed by dihydrofolate reductase: QFX10_09065.
  Tetrahydrofolate <=> THF-L-glutamate. ATP + Tetrahydrofolate + L-Glutamate <=> ADP + Orthophosphate + THF-L-glutamate (R00942, EC 6.3.2.17). Catalysed by dihydrofolate synthase / folylpolyglutamate synthase: QFX10_10545.
  Folate => Tetrahydrofolate. Tetrahydrofolate + 2 NADP+ <=> Folate + 2 NADPH + 2 H+ (R00940, EC 1.5.1.3). Catalysed by dihydrofolate reductase: QFX10_09065.
  Dihydrofolate <=> Folate. Dihydrofolate + NADP+ <=> Folate + NADPH + H+ (R02236, EC 1.5.1.3). Catalysed by dihydrofolate reductase: QFX10_09065.
  7,8-Dihydrobiopterin => Tetrahydrobiopterin. Tetrahydrobiopterin + NADP+ <=> 7,8-Dihydrobiopterin + NADPH + H+ (R11765, EC 1.5.1.3). Catalysed by dihydrofolate reductase: QFX10_09065.
  THF-polyglutamate <=> THF-polyglutamate. ATP + THF-polyglutamate(n) + L-Glutamate <=> ADP + Orthophosphate + THF-polyglutamate(n+1) (R04241, EC 6.3.2.17). Catalysed by dihydrofolate synthase / folylpolyglutamate synthase: QFX10_10545.

The pathway described above: Folate biosynthesis - Ligilactobacillus faecis
KEGG pathway lfd00790
Class: Metabolism > Metabolism of cofactors and vitamins
